228230.4 (emmamglass/ProbioticsAndWomensHealth): Caprolactam degradation
Organism: Mycolicibacterium canariasense
6 reactions and 28 genes.
The model file names no subsystems; reactions are grouped by the subsystem or pathway that their identifiers have in BiGG, VMH, KEGG or MetaCyc, so a group may be only a fragment of its pathway.
Gene identifiers with a prefix, such as nbr:O3I_032080, appear to be sequence matches in KEGG and can belong to other species.

1. N-cyclohexylformamide hydro-lyase, EC 4.2.1.103
   N-Cyclohexylformamide + H+ ⇌ Cyclohexyl isocyanide + H2O  (cytosol)
   Genes: nbr:O3I_032080 or mcht:MCHIJ_02810 or fbt:D770_14670 or tgr:Tgr7_1680 or pter:C2L65_35380 or dko:I596_3290

2. Cyclohexanone,Nadph:Oxygen Oxidoreductase (6-Hydroxylating 1,2-Lactonizing), EC 1.14.13.22
   Cyclohexanone + NADPH + O2 + H+ → 2-Oxepanone + H2O + NADP  (cytosol)
   Genes: mjd:JDM601_0116 or aci:ACIAD2339 or mbb:BCG_1454c or mshg:MSG_00343

3. epsilon-Caprolactone lactonohydrolase, EC 3.1.1.-, 3.1.1.17
   H2O + 2-Oxepanone → 6-Hydroxyhexanoate + H+  (cytosol)
   Genes: myn:MyAD_22035 or slv:SLIV_20695 or mcht:MCHIJ_02000 or mid:MIP_04719 or lmoi:VV02_16325 or kphy:AOZ06_24390 or age:AA314_00828 or rhz:RHPLAN_03320 or brc:BCCGELA001_30945 or myv:G155_10735 or lmoi:VV02_08280 or mter:4434518_03885 or cai:Caci_2071

4. rxn04472, EC 1.14.13.22
   2-Hydroxycyclohexan-1-one + NADPH + O2 + H+ → 1-Oxa-2-oxo-3-hydroxycycloheptane + H2O + NADP  (cytosol)
   Genes: mjd:JDM601_0116 or aci:ACIAD2339 or mbb:BCG_1454c or mshg:MSG_00343

5. rxn04754, EC 1.14.15.-
   Cyclohexane + NADH + O2 + H+ → Hexalin + H2O + NAD  (cytosol)
   Genes: myn:MyAD_00360 or myn:MyAD_08315 or amd:AMED_6400

6. dicarboxylate acyl-coa dehydrogenase (c6:0), EC 1.3.99.-
   FADH2 + 5-Carboxy-2-pentenoyl-CoA → Adipyl-CoA + FAD  (cytosol)
   Genes: myn:MyAD_09900 or boh:AKI39_12990

Genes: nbr:O3I_032080, mcht:MCHIJ_02810, fbt:D770_14670, tgr:Tgr7_1680, pter:C2L65_35380, dko:I596_3290, mjd:JDM601_0116, aci:ACIAD2339, mbb:BCG_1454c, mshg:MSG_00343, myn:MyAD_22035, slv:SLIV_20695, mcht:MCHIJ_02000, mid:MIP_04719, lmoi:VV02_16325, kphy:AOZ06_24390, age:AA314_00828, rhz:RHPLAN_03320, brc:BCCGELA001_30945, myv:G155_10735, lmoi:VV02_08280, mter:4434518_03885, cai:Caci_2071, myn:MyAD_00360, myn:MyAD_08315, amd:AMED_6400, myn:MyAD_09900, boh:AKI39_12990